EMBL GEMs Plesiocystis pacifica SIR 1: Membrane Metabolism
Organism: Plesiocystis pacifica SIR 1
13 reactions and 6 genes.
The model file names no subsystems; reactions are grouped by the subsystem or pathway that their identifiers have in BiGG, VMH, KEGG or MetaCyc, so a group may be only a fragment of its pathway.

- 3 H+ + (S)-Methylmalonyl-CoA + 2 NADPH + Arachidic acid → CO2 + CoA + H2O + 2 NADP+ + Methyl behenic acid in the cytosol. FASm220, encoded by WP_045117722.1.
- 3 H+ + (S)-Methylmalonyl-CoA + 2 NADPH + Methyl behenic acid → CO2 + CoA + H2O + 2 NADP+ + Dimethyl lignoceric acid in the cytosol. FASm240, encoded by WP_045117722.1.
- 3 H+ + (S)-Methylmalonyl-CoA + 2 NADPH + Dimethyl lignoceric acid → CO2 + CoA + H2O + 2 NADP+ + Tri-methyl hexacosanoate in the cytosol. FASm260, encoded by WP_045117722.1.
- 3 H+ + (S)-Methylmalonyl-CoA + 2 NADPH + Tri-methyl hexacosanoate → CO2 + CoA + H2O + 2 NADP+ + Tetra-methyl octacosanoate in the cytosol. FASm280, encoded by WP_045117722.1.
- 2 H+ + 2 Tetra-methyl octacosanoate + Phthiocerol A → 2 H2O + Phthiocerol dimycocerosate A (Mtb) in the cytosol. PDIMAS, encoded by WP_086001112.1.
- 5 L Glutamyl L alanine → L-Alanine + 5-Oxoproline in the cytosol. GGLUCT2, no gene assigned.
- Acyl carrier protein + Arachidyl coenzyme A ⇌ CoA + Eicosanoyl-ACP (n-C20:0) in the cytosol. ARACHTA, no gene assigned.
- 14 H+ + 2 Malonyl-CoA + 2 (S)-Methylmalonyl-CoA + 10 NADPH + Eicosanoyl-ACP (n-C20:0) → 2 CO2 + 4 CoA + 5 H2O + 10 NADP+ + Phthiocerol precursor bound ACP in the cytosol. PREPTHS, encoded by WP_045115859.1 and WP_045117517.1 and WP_045117722.1.
- H2O + Phthiocerol precursor bound ACP → Acyl carrier protein + H+ + Phthiocerol precursor in the cytosol. PREPHACPH, encoded by WP_045115338.1.
- Acyl carrier protein + Phthiocerol precursor bound coenzyme A ⇌ CoA + Phthiocerol precursor bound ACP in the cytosol. PREPTTA, no gene assigned.
- ATP + CoA + Phthiocerol precursor → AMP + Diphosphate + Phthiocerol precursor bound coenzyme A in the cytosol. FACOALPREPH, encoded by WP_006976223.1.
- H+ + Phthiocerol precursor → CO2 + Phthiodolone in the cytosol. PHTHDLS, no gene assigned.
- S-Adenosyl-L-methionine + NADPH + Phthiodolone → S-Adenosyl-L-homocysteine + NADP+ + Phthiocerol A in the cytosol. PHTHS, no gene assigned.